One subsystem of EMBL GEMs Gynuella sunshinyii YC6258, a genome-scale metabolic model of Gynuella sunshinyii YC6258: 16 reactions and 15 genes.
The model file names no subsystems; reactions are grouped by the subsystem or pathway that their identifiers have in BiGG, VMH, KEGG or MetaCyc, so a group may be only a fragment of its pathway.

reaction | equation | compartment | EC | gene rule | PMID
Acetolactate synthase | H+ + 2 Pyruvate → (S)-2-Acetolactate + CO2 | cytosol | 2.2.1.6 | (WP_044616393.1 and WP_044616394.1) or (WP_044619156.1 and WP_044619157.1) | -
Ketol-acid reductoisomerase (2,3-dihydroxy-3-methylbutanoate) | (R)-2,3-Dihydroxy-3-methylbutanoate + NADP+ ⇌ (S)-2-Acetolactate + H+ + NADPH | cytosol | 1.1.1.86 | WP_044619149.1 | -
Dihydroxy-acid dehydratase (2,3-dihydroxy-3-methylbutanoate) | (R)-2,3-Dihydroxy-3-methylbutanoate → 3-Methyl-2-oxobutanoate + H2O | cytosol | 4.2.1.9 | WP_044615948.1 or WP_044616357.1 | -
2-isopropylmalate synthase | 3-Methyl-2-oxobutanoate + Acetyl-CoA + H2O → 3-Carboxy-3-hydroxy-4-methylpentanoate + CoA + H+ | cytosol | 2.3.3.13 | WP_044615750.1 | -
2-isopropylmalate hydratase | 2-Isopropylmaleate + H2O ⇌ 3-Carboxy-3-hydroxy-4-methylpentanoate | cytosol | 4.2.1.33 | WP_044617392.1 and WP_044617393.1 | -
Valine transaminase | 2-Oxoglutarate + L-Valine ⇌ 3-Methyl-2-oxobutanoate + L-Glutamate | cytosol | 2.6.1.6 | WP_044618607.1 or WP_082070940.1 | -
Isoleucine transaminase | 2-Oxoglutarate + L-Isoleucine ⇌ (S)-3-Methyl-2-oxopentanoate + L-Glutamate | cytosol | 2.6.1.42 | WP_082070940.1 | -
Leucine transaminase | 2-Oxoglutarate + L-Leucine ⇌ 4-Methyl-2-oxopentanoate + L-Glutamate | cytosol | 2.6.1.67 | WP_044618607.1 | -
Leucine transaminase (irreversible) | 4-Methyl-2-oxopentanoate + L-Glutamate → 2-Oxoglutarate + L-Leucine | cytosol | 2.6.1.67 | WP_082070940.1 | -
3-isopropylmalate dehydrogenase | 3-Carboxy-2-hydroxy-4-methylpentanoate + NAD+ → 3-Carboxy-4-methyl-2-oxopentanoate + H+ + NADH | cytosol | 1.1.1.85 | WP_044620016.1 | -
2-Oxo-4-methyl-3-carboxypentanoate decarboxylation | 3-Carboxy-4-methyl-2-oxopentanoate + H+ → 4-Methyl-2-oxopentanoate + CO2 | cytosol | 1.1.1.85 | none (spontaneous) | -
3-isopropylmalate dehydratase | 3-Carboxy-2-hydroxy-4-methylpentanoate ⇌ 2-Isopropylmaleate + H2O | cytosol | 4.2.1.33 | WP_044617392.1 and WP_044617393.1 | -
L-threonine deaminase | L-Threonine → 2-Oxobutanoate + Ammonium | cytosol | 4.3.1.19 | WP_044616895.1 or WP_082070926.1 | -
2-aceto-2-hydroxybutanoate synthase | 2-Oxobutanoate + H+ + Pyruvate → (S)-2-Aceto-2-hydroxybutanoate + CO2 | cytosol | 2.2.1.6 | (WP_044616393.1 and WP_044616394.1) or (WP_044619156.1 and WP_044619157.1) | -
Ketol-acid reductoisomerase (2-Acetolactate) | (S)-2-Aceto-2-hydroxybutanoate + H+ + NADPH ⇌ (R)-2,3-Dihydroxy-3-methylpentanoate + NADP+ | cytosol | 1.1.1.86 | WP_044619149.1 | -
Dihydroxy-acid dehydratase (2,3-dihydroxy-3-methylpentanoate) | (R)-2,3-Dihydroxy-3-methylpentanoate → (S)-3-Methyl-2-oxopentanoate + H2O | cytosol | 4.2.1.9 | WP_044615948.1 or WP_044616357.1 | -

Subsystem: Valine, leucine, and isoleucine metabolism